EMBL GEMs Lentzea albidocapillata NRRL B 24057: Aromatic Compound degradation
Organism: Lentzea albidocapillata NRRL B 24057
8 reactions and 7 genes.
The model file names no subsystems; reactions are grouped by the subsystem or pathway that their identifiers have in BiGG, VMH, KEGG or MetaCyc, so a group may be only a fragment of its pathway.

1. Benzoylsuccinyl-CoA thiolase
   CoA + 4 H+ + O-Succinylbenzoyl-CoA <=> Succinyl-CoA + Benzoyl-CoA  (cytosol)

2. Succinyl:benzoate CoA transferase
   4 H+ + Succinyl-CoA + Benzoate <=> Succinate + Benzoyl-CoA  (cytosol)

3. Benzyl alcohol dehydrogenase, EC 1.1.1.90
   NAD+ + Benzyl alcohol <=> H+ + NADH + Benzaldehyde  (cytosol)
   Genes: WP_030478864.1

4. Benzaldehyde dehydrogenase, EC 1.2.1.29
   H2O + NAD+ + Benzaldehyde => 2 H+ + NADH + Benzoate  (cytosol)
   Genes: WP_030478378.1

5. Benzoate CoA ligase, EC 6.2.1.25
   ATP + CoA + 4 H+ + Benzoate => AMP + Diphosphate + Benzoyl-CoA  (cytosol)
   Genes: WP_051768931.1

6. VNDH 2, EC 1.2.1.64
   H2O + NAD+ + 4-Hydroxybenzaldehyde => 4-Hydroxybenzoate + 2 H+ + NADH  (cytosol)
   Genes: WP_030475978.1 or WP_030478378.1

7. 4-hydroxybenzoate--coenzyme A ligase, EC 6.2.1.27
   4-Hydroxybenzoate + ATP + CoA => AMP + Diphosphate + 4 hydroxybenoyl CoA  (cytosol)
   Genes: WP_051768931.1

8. 4-hydroxybenzoylCoA reducatse
   6 H+ + 4 hydroxybenoyl CoA + Ferredoxin (reduced form 4:2) => H2O + Benzoyl-CoA + Ferredoxin (oxidized form 4:2)  (cytosol)
   Genes: WP_030478010.1 and WP_030478011.1 and WP_030481064.1